# Vesicle trafficking > endocytic trafficking > ESCRT-mediated sorting > ESCRT-III complex > associated component VPS60

Organism: Lactuca sativa
Source: MapMan bin assignment (PLAZA 5.0)

Genes assigned to this bin (5):
- Lsat_1_v5_gn_3_109540
- Lsat_1_v5_gn_0_21121
- Lsat_1_v5_gn_0_42020
- Lsat_1_v5_gn_5_70341
- Lsat_1_v5_gn_2_105880

Identifier: 22.4.1.3.6
Parent bin: Vesicle trafficking > endocytic trafficking > ESCRT-mediated sorting > ESCRT-III complex
